Organism: Physcomitrium patens
Source: MapMan bin assignment (MapMan 3, cosmoss V1.6)

Genes assigned to this bin (20):
Pp1s114_82V6.1 Pp1s114_82V6.2 Pp1s114_82V6.3 Pp1s11_253V6.1 Pp1s11_253V6.2 Pp1s11_253V6.3 Pp1s11_253V6.4 Pp1s219_17V6.1 Pp1s219_17V6.2 Pp1s298_54V6.1 Pp1s2_497V6.1 Pp1s2_497V6.2 Pp1s2_497V6.3 Pp1s38_222V6.1 Pp1s38_222V6.2 Pp1s46_116V6.1 Pp1s52_81V6.1 Pp1s52_81V6.2 Pp1s52_81V6.3 Pp1s91_143V6.1

MapMan bin: cell wall > precursor synthesis > GAE
Identifier: 10.1.6
Parent bin: cell wall > precursor synthesis
